Phosphatidylglycerol biosynthesis in Anaerosacchariphilus polymeriproducens

Class: Phospholipid metabolism. Proteins placed by automatic annotation (unreviewed entries).

Sub-pathway: phosphatidylglycerol from CDP-diacylglycerol
Step 1 of 2: CDP-diacylglycerol--glycerol-3-phosphate 1-phosphatidyltransferase (EC 2.7.8.5). Genes: pgsA (DWV06_02415, A0A371AZE3)
  a CDP-1,2-diacyl-sn-glycerol + sn-glycerol 3-phosphate = a 1,2-diacyl-sn-glycero-3-phospho-(1'-sn-glycero-3'-phosphate) + CMP + H(+) [RHEA:12593]
